Organism: Oryza sativa Japonica Group
Source: MapMan bin assignment (MapMan store resource 541)

Genes assigned to this bin (1):
- LOC4325464 (probable pectin methylesterase CGR2)

MapMan bin: Cell wall organisation > pectin > homogalacturonan > biosynthesis > methyltransferase (CGR)
Identifier: 21.3.1.1.3
Parent bin: Cell wall organisation > pectin > homogalacturonan > biosynthesis
